One subsystem of EMBL GEMs Bradyrhizobium lablabi GAS499, a genome-scale metabolic model of Bradyrhizobium lablabi GAS499: 148 reactions and 22 genes.
The model file names no subsystems; reactions are grouped by the subsystem or pathway that their identifiers have in BiGG, VMH, KEGG or MetaCyc, so a group may be only a fragment of its pathway.

1. Acyl-(acyl carrier protein):phosphate acyltransferase (C12:0)
   Dodecanoyl-ACP (n-C12:0ACP) + H+ + Phosphate → Acyl carrier protein + Dodecanoly-phosphate (n-C12:0)  (cytosol)
   Genes: WP_079544175.1 or (WP_006610957.1 and WP_079544175.1)

2. Acyl-phosphate:glycerol-3-phosphate acyltransferase (C12:0)
   Dodecanoly-phosphate (n-C12:0) + Glycerol 3-phosphate → 1-dodecanoyl-sn-glycerol 3-phosphate + H+ + Phosphate  (cytosol)
   Genes: WP_079545877.1

3. 1-tetradecanoyl-sn-glycerol 3-phosphate O-acyltransferase (n-C12:0), EC 2.3.1.51
   1-dodecanoyl-sn-glycerol 3-phosphate + Dodecanoyl-ACP (n-C12:0ACP) → Acyl carrier protein + 1,2-didodecanoyl-sn-glycerol 3-phosphate  (cytosol)
   Genes: WP_079542393.1

4. CDP-diacylglycerol synthetase (n-C12:0), EC 2.7.7.41
   CTP + H+ + 1,2-didodecanoyl-sn-glycerol 3-phosphate → CDP-1,2-didodecanoylglycerol + Diphosphate  (cytosol)
   Genes: WP_079544313.1

5. Phosphatidylglycerol synthase (n-C12:0), EC 2.7.8.5
   CDP-1,2-didodecanoylglycerol + Glycerol 3-phosphate → CMP + H+ + Phosphatidylglycerophosphate (didodecanoyl, n-C12:0)  (cytosol)
   Genes: WP_079536385.1 or WP_079542655.1

6. Phosphatidylserine syntase (n-C12:0), EC 2.7.8.8
   CDP-1,2-didodecanoylglycerol + L-Serine → CMP + H+ + Phosphatidylserine (didodecanoyl, n-C12:0)  (cytosol)

7. Phosphatidylserine decarboxylase (n-C12:0), EC 4.1.1.65
   H+ + Phosphatidylserine (didodecanoyl, n-C12:0) → CO2 + Phosphatidylethanolamine (didodecanoyl, n-C12:0)  (cytosol)
   Genes: WP_079538213.1

8. Phosphatidate phosphatase (n-C12:0)
   H2O + 1,2-didodecanoyl-sn-glycerol 3-phosphate → 1,2-Diacyl-sn-glycerol (didodecanoyl, n-C12:0) + Phosphate  (cytosol)

9. Diacylglycerol kinase (n-C12:0)
   1,2-Diacyl-sn-glycerol (didodecanoyl, n-C12:0) + ATP → ADP + H+ + 1,2-didodecanoyl-sn-glycerol 3-phosphate  (cytosol)
   Genes: WP_079536972.1

10. Acylphosphatase (C12:0)
   Dodecanoly-phosphate (n-C12:0) + H2O → Dodecanoate (n-C12:0) + 2 H+ + Phosphate  (cytosol)
   Genes: WP_079544045.1

11. 2-acyl-glycerophospho-glycerol acyltransferase (n-C12:0)
   2-Acyl-sn-glycero-3-phosphoglycerol (n-C12:0) + ATP + Dodecanoate (n-C12:0) → AMP + Phosphatidylglycerol (didodecanoyl, n-C12:0) + Diphosphate  (cytosol)
   Genes: WP_079541533.1 or WP_079544155.1

12. Acyl-(acyl carrier protein):phosphate acyltransferase (C14:0)
   H+ + Myristoyl-ACP (n-C14:0ACP) + Phosphate → Acyl carrier protein + Tetradecanoyl-phosphate (n-C14:0)  (cytosol)
   Genes: WP_079544175.1 or (WP_006610957.1 and WP_079544175.1)

13. Acyl-phosphate:glycerol-3-phosphate acyltransferase (C14:0)
   Glycerol 3-phosphate + Tetradecanoyl-phosphate (n-C14:0) → 1-tetradecanoyl-sn-glycerol 3-phosphate + H+ + Phosphate  (cytosol)
   Genes: WP_079545877.1

14. 1-tetradecanoyl-sn-glycerol 3-phosphate O-acyltransferase (n-C14:0), EC 2.3.1.51
   1-tetradecanoyl-sn-glycerol 3-phosphate + Myristoyl-ACP (n-C14:0ACP) → Acyl carrier protein + 1,2-ditetradecanoyl-sn-glycerol 3-phosphate  (cytosol)
   Genes: WP_079542393.1

15. CDP-diacylglycerol synthetase (n-C14:0), EC 2.7.7.41
   CTP + H+ + 1,2-ditetradecanoyl-sn-glycerol 3-phosphate → CDP-1,2-ditetradecanoylglycerol + Diphosphate  (cytosol)
   Genes: WP_079544313.1

16. Phosphatidylglycerol synthase (n-C14:0)
   CDP-1,2-ditetradecanoylglycerol + Glycerol 3-phosphate → CMP + H+ + Phosphatidylglycerophosphate (ditetradecanoyl, n-C14:0)  (cytosol)
   Genes: WP_079536385.1 or WP_079542655.1

17. Phosphatidylserine syntase (n-C14:0)
   CDP-1,2-ditetradecanoylglycerol + L-Serine → CMP + H+ + Phosphatidylserine (ditetradecanoyl, n-C14:0)  (cytosol)

18. Phosphatidylserine decarboxylase (n-C14:0)
   H+ + Phosphatidylserine (ditetradecanoyl, n-C14:0) → CO2 + Phosphatidylethanolamine (ditetradecanoyl, n-C14:0)  (cytosol)
   Genes: WP_079538213.1

19. Phosphatidate phosphatase (n-C14:0)
   H2O + 1,2-ditetradecanoyl-sn-glycerol 3-phosphate → 1,2-Diacyl-sn-glycerol (ditetradecanoyl, n-C14:0) + Phosphate  (cytosol)

20. Diacylglycerol kinase (n-C14:0)
   1,2-Diacyl-sn-glycerol (ditetradecanoyl, n-C14:0) + ATP → ADP + H+ + 1,2-ditetradecanoyl-sn-glycerol 3-phosphate  (cytosol)
   Genes: WP_079536972.1

21. Acylphosphatase (C14:0)
   H2O + Tetradecanoyl-phosphate (n-C14:0) → 2 H+ + Phosphate + Tetradecanoate (n-C14:0)  (cytosol)
   Genes: WP_079544045.1

22. 2-acyl-glycerophospho-glycerol acyltransferase (n-C14:0)
   2-Acyl-sn-glycero-3-phosphoglycerol (n-C14:0) + ATP + Tetradecanoate (n-C14:0) → AMP + Phosphatidylglycerol (ditetradecanoyl, n-C14:0) + Diphosphate  (cytosol)
   Genes: WP_079541533.1 or WP_079544155.1

23. Acyl-(acyl carrier protein):phosphate acyltransferase (C14:1)
   H+ + Phosphate + Cis-tetradec-7-enoyl-[acyl-carrier protein] (n-C14:1) → Acyl carrier protein + Tetradecanoyl-phosphate (n-C14:1)  (cytosol)
   Genes: WP_079544175.1 or (WP_006610957.1 and WP_079544175.1)

24. Acyl-phosphate:glycerol-3-phosphate acyltransferase (C14:1)
   Glycerol 3-phosphate + Tetradecanoyl-phosphate (n-C14:1) → 1-tetradec-7-enoyl-sn-glycerol 3-phosphate + H+ + Phosphate  (cytosol)
   Genes: WP_079545877.1

25. 1-tetradec-7-enoyl-sn-glycerol 3-phosphate O-acyltransferase (n-C14:1), EC 2.3.1.51
   1-tetradec-7-enoyl-sn-glycerol 3-phosphate + Cis-tetradec-7-enoyl-[acyl-carrier protein] (n-C14:1) → Acyl carrier protein + 1,2-ditetradec-7-enoyl-sn-glycerol 3-phosphate  (cytosol)
   Genes: WP_079542393.1

26. CDP-diacylglycerol synthetase (n-C14:1), EC 2.7.7.41
   CTP + H+ + 1,2-ditetradec-7-enoyl-sn-glycerol 3-phosphate → CDP-1,2-ditetradec-7-enoylglycerol + Diphosphate  (cytosol)
   Genes: WP_079544313.1

27. Phosphatidylglycerol synthase (n-C14:1)
   CDP-1,2-ditetradec-7-enoylglycerol + Glycerol 3-phosphate → CMP + H+ + Phosphatidylglycerophosphate (ditetradec-7-enoyl, n-C14:1)  (cytosol)
   Genes: WP_079536385.1 or WP_079542655.1

28. Phosphatidylserine syntase (n-C14:1)
   CDP-1,2-ditetradec-7-enoylglycerol + L-Serine → CMP + H+ + Phosphatidylserine (ditetradec-7-enoyl, n-C14:1)  (cytosol)

29. Phosphatidylserine decarboxylase (n-C14:1)
   H+ + Phosphatidylserine (ditetradec-7-enoyl, n-C14:1) → CO2 + Phosphatidylethanolamine (ditetradec-7-enoyl, n-C14:1)  (cytosol)
   Genes: WP_079538213.1

30. Phosphatidate phosphatase (n-C14:1)
   H2O + 1,2-ditetradec-7-enoyl-sn-glycerol 3-phosphate → 1,2-Diacyl-sn-glycerol (ditetradec-7-enoyl, n-C14:1) + Phosphate  (cytosol)

31. Diacylglycerol kinase (n-C14:1)
   1,2-Diacyl-sn-glycerol (ditetradec-7-enoyl, n-C14:1) + ATP → ADP + H+ + 1,2-ditetradec-7-enoyl-sn-glycerol 3-phosphate  (cytosol)
   Genes: WP_079536972.1

32. Acylphosphatase (C14:1)
   H2O + Tetradecanoyl-phosphate (n-C14:1) → 2 H+ + Phosphate + Tetradecenoate (n-C14:1)  (cytosol)
   Genes: WP_079544045.1

33. 2-acyl-glycerophospho-glycerol acyltransferase (n-C14:1)
   2-Acyl-sn-glycero-3-phosphoglycerol (n-C14:1) + ATP + Tetradecenoate (n-C14:1) → AMP + Phosphatidylglycerol (ditetradec-7-enoyl, n-C14:1) + Diphosphate  (cytosol)
   Genes: WP_079541533.1 or WP_079544155.1

34. Acyl-(acyl carrier protein):phosphate acyltransferase (C16:0)
   H+ + Palmitoyl-ACP (n-C16:0ACP) + Phosphate → Acyl carrier protein + Hexadecanoyl-phosphate (n-C16:0)  (cytosol)
   Genes: WP_079544175.1 or (WP_006610957.1 and WP_079544175.1)

35. Acyl-phosphate:glycerol-3-phosphate acyltransferase (C16:0)
   Glycerol 3-phosphate + Hexadecanoyl-phosphate (n-C16:0) → 1-hexadecanoyl-sn-glycerol 3-phosphate + H+ + Phosphate  (cytosol)
   Genes: WP_079545877.1

36. 1-hexadecanoyl-sn-glycerol 3-phosphate O-acyltransferase (n-C16:0), EC 2.3.1.51
   1-hexadecanoyl-sn-glycerol 3-phosphate + Palmitoyl-ACP (n-C16:0ACP) → Acyl carrier protein + 1,2-dihexadecanoyl-sn-glycerol 3-phosphate  (cytosol)
   Genes: WP_079542393.1

37. CDP-diacylglycerol synthetase (n-C16:0), EC 2.7.7.41
   CTP + H+ + 1,2-dihexadecanoyl-sn-glycerol 3-phosphate → CDP-1,2-dihexadecanoylglycerol + Diphosphate  (cytosol)
   Genes: WP_079544313.1

38. Phosphatidylglycerol synthase (n-C16:0), EC 2.7.8.5
   CDP-1,2-dihexadecanoylglycerol + Glycerol 3-phosphate → CMP + H+ + Phosphatidylglycerophosphate (dihexadecanoyl, n-C16:0)  (cytosol)
   Genes: WP_079536385.1 or WP_079542655.1

39. Phosphatidylserine syntase (n-C16:0), EC 2.7.8.8
   CDP-1,2-dihexadecanoylglycerol + L-Serine → CMP + H+ + Phosphatidylserine (dihexadecanoyl, n-C16:0)  (cytosol)
   Genes: WP_079536948.1

40. Phosphatidylserine decarboxylase (n-C16:0), EC 4.1.1.65
   H+ + Phosphatidylserine (dihexadecanoyl, n-C16:0) → CO2 + Phosphatidylethanolamine (dihexadecanoyl, n-C16:0)  (cytosol)
   Genes: WP_079536950.1 or WP_079538213.1

41. Phosphatidate phosphatase (n-C16:0), EC 3.1.3.4
   H2O + 1,2-dihexadecanoyl-sn-glycerol 3-phosphate → 1,2-Diacyl-sn-glycerol (dihexadecanoyl, n-C16:0) + Phosphate  (cytosol)
   Genes: WP_079538374.1

42. Diacylglycerol kinase (n-C16:0), EC 2.7.1.107
   1,2-Diacyl-sn-glycerol (dihexadecanoyl, n-C16:0) + ATP → ADP + H+ + 1,2-dihexadecanoyl-sn-glycerol 3-phosphate  (cytosol)
   Genes: WP_079536972.1

43. Acylphosphatase (C16:0)
   H2O + Hexadecanoyl-phosphate (n-C16:0) → 2 H+ + Hexadecanoate (n-C16:0) + Phosphate  (cytosol)
   Genes: WP_079544045.1

44. 2-acyl-glycerophospho-ethanolamine acyltransferase (n-C16:0), EC 2.3.1.40
   2-Acyl-sn-glycero-3-phosphoethanolamine (n-C16:0) + ATP + Hexadecanoate (n-C16:0) → AMP + Phosphatidylethanolamine (dihexadecanoyl, n-C16:0) + Diphosphate  (cytosol)
   Genes: WP_079541533.1 or WP_079544155.1

45. 2-acyl-glycerophospho-glycerol acyltransferase (n-C16:0)
   2-Acyl-sn-glycero-3-phosphoglycerol (n-C16:0) + ATP + Hexadecanoate (n-C16:0) → AMP + Phosphatidylglycerol (dihexadecanoyl, n-C16:0) + Diphosphate  (cytosol)
   Genes: WP_079541533.1 or WP_079544155.1

46. Acyl-(acyl carrier protein):phosphate acyltransferase (C16:1)
   H+ + Cis-hexadec-9-enoyl-[acyl-carrier protein] (n-C16:1) + Phosphate → Acyl carrier protein + Hexadecanoyl-phosphate (n-C16:1)  (cytosol)
   Genes: WP_079544175.1 or (WP_006610957.1 and WP_079544175.1)

47. Acyl-phosphate:glycerol-3-phosphate acyltransferase (C16:1)
   Glycerol 3-phosphate + Hexadecanoyl-phosphate (n-C16:1) → 1-hexadec-9-enoyl-sn-glycerol 3-phosphate + H+ + Phosphate  (cytosol)
   Genes: WP_079545877.1

48. 1-hexadec-7-enoyl-sn-glycerol 3-phosphate O-acyltransferase (n-C16:1), EC 2.3.1.51
   1-hexadec-9-enoyl-sn-glycerol 3-phosphate + Cis-hexadec-9-enoyl-[acyl-carrier protein] (n-C16:1) → Acyl carrier protein + 1,2-dihexadec-9-enoyl-sn-glycerol 3-phosphate  (cytosol)
   Genes: WP_079542393.1

49. CDP-diacylglycerol synthetase (n-C16:1), EC 2.7.7.41
   CTP + H+ + 1,2-dihexadec-9-enoyl-sn-glycerol 3-phosphate → CDP-1,2-dihexadec-9-enoylglycerol + Diphosphate  (cytosol)
   Genes: WP_079544313.1

50. Phosphatidylglycerol synthase (n-C16:1), EC 2.7.8.5
   CDP-1,2-dihexadec-9-enoylglycerol + Glycerol 3-phosphate → CMP + H+ + Phosphatidylglycerophosphate (dihexadec-9-enoyl, n-C16:1)  (cytosol)
   Genes: WP_079536385.1 or WP_079542655.1

51. Phosphatidylserine syntase (n-C16:1), EC 2.7.8.8
   CDP-1,2-dihexadec-9-enoylglycerol + L-Serine → CMP + H+ + Phosphatidylserine (dihexadec-9-enoyl, n-C16:1)  (cytosol)

52. Phosphatidylserine decarboxylase (n-C16:1), EC 4.1.1.65
   H+ + Phosphatidylserine (dihexadec-9-enoyl, n-C16:1) → CO2 + Phosphatidylethanolamine (dihexadec-9enoyl, n-C16:1)  (cytosol)
   Genes: WP_079538213.1

53. Phosphatidate phosphatase (n-C16:1)
   H2O + 1,2-dihexadec-9-enoyl-sn-glycerol 3-phosphate → 1,2-Diacyl-sn-glycerol (dihexadec-9-enoyl, n-C16:1) + Phosphate  (cytosol)

54. Diacylglycerol kinase (n-C16:1)
   1,2-Diacyl-sn-glycerol (dihexadec-9-enoyl, n-C16:1) + ATP → ADP + H+ + 1,2-dihexadec-9-enoyl-sn-glycerol 3-phosphate  (cytosol)
   Genes: WP_079536972.1

55. Acylphosphatase (C16:1)
   H2O + Hexadecanoyl-phosphate (n-C16:1) → 2 H+ + Hexadecenoate (n-C16:1) + Phosphate  (cytosol)
   Genes: WP_079544045.1

56. 2-acyl-glycerophospho-glycerol acyltransferase (n-C16:1)
   2-Acyl-sn-glycero-3-phosphoglycerol (n-C16:1) + ATP + Hexadecenoate (n-C16:1) → AMP + Phosphatidylglycerol (dihexadec-9-enoyl, n-C16:1) + Diphosphate  (cytosol)
   Genes: WP_079541533.1 or WP_079544155.1

57. Acyl-(acyl carrier protein):phosphate acyltransferase (C18:0)
   H+ + Octadecanoyl-ACP (n-C18:0ACP) + Phosphate → Acyl carrier protein + Octadecanoyl-phosphate (n-C18:0)  (cytosol)
   Genes: WP_079544175.1 or (WP_006610957.1 and WP_079544175.1)

58. Acyl-phosphate:glycerol-3-phosphate acyltransferase (C18:0)
   Glycerol 3-phosphate + Octadecanoyl-phosphate (n-C18:0) → 1-octadecanoyl-sn-glycerol 3-phosphate + H+ + Phosphate  (cytosol)
   Genes: WP_079545877.1

59. 1-octadecanoyl-sn-glycerol 3-phosphate O-acyltransferase (n-C18:0), EC 2.3.1.51
   1-octadecanoyl-sn-glycerol 3-phosphate + Octadecanoyl-ACP (n-C18:0ACP) → Acyl carrier protein + 1,2-dioctadecanoyl-sn-glycerol 3-phosphate  (cytosol)
   Genes: WP_079542393.1

60. CDP-diacylglycerol synthetase (n-C18:0), EC 2.7.7.41
   CTP + H+ + 1,2-dioctadecanoyl-sn-glycerol 3-phosphate → CDP-1,2-dioctadecanoylglycerol + Diphosphate  (cytosol)
   Genes: WP_079544313.1

61. Phosphatidylglycerol synthase (n-C18:0), EC 2.7.8.5
   CDP-1,2-dioctadecanoylglycerol + Glycerol 3-phosphate → CMP + H+ + Phosphatidylglycerophosphate (dioctadecanoyl, n-C18:0)  (cytosol)
   Genes: WP_079536385.1 or WP_079542655.1

62. Phosphatidylserine syntase (n-C18:0), EC 2.7.8.8
   CDP-1,2-dioctadecanoylglycerol + L-Serine → CMP + H+ + Phosphatidylserine (dioctadecanoyl, n-C18:0)  (cytosol)
   Genes: WP_079536948.1

63. Phosphatidylserine decarboxylase (n-C18:0), EC 4.1.1.65
   H+ + Phosphatidylserine (dioctadecanoyl, n-C18:0) → CO2 + Phosphatidylethanolamine (dioctadecanoyl, n-C18:0)  (cytosol)
   Genes: WP_079536950.1 or WP_079538213.1

64. Phosphatidate phosphatase (n-C18:0)
   H2O + 1,2-dioctadecanoyl-sn-glycerol 3-phosphate → 1,2-Diacyl-sn-glycerol (dioctadecanoyl, n-C18:0) + Phosphate  (cytosol)

65. Diacylglycerol kinase (n-C18:0)
   1,2-Diacyl-sn-glycerol (dioctadecanoyl, n-C18:0) + ATP → ADP + H+ + 1,2-dioctadecanoyl-sn-glycerol 3-phosphate  (cytosol)
   Genes: WP_079536972.1

66. Acylphosphatase (C18:0)
   H2O + Octadecanoyl-phosphate (n-C18:0) → 2 H+ + Octadecanoate (n-C18:0) + Phosphate  (cytosol)
   Genes: WP_079544045.1

67. 2-acyl-glycerophospho-ethanolamine acyltransferase (n-C18:0), EC 2.3.1.40
   2-Acyl-sn-glycero-3-phosphoethanolamine (n-C18:0) + ATP + Octadecanoate (n-C18:0) → AMP + Phosphatidylethanolamine (dioctadecanoyl, n-C18:0) + Diphosphate  (cytosol)
   Genes: WP_079541533.1 or WP_079544155.1

68. 2-acyl-glycerophospho-glycerol acyltransferase (n-C18:0)
   2-Acyl-sn-glycero-3-phosphoglycerol (n-C18:0) + ATP + Octadecanoate (n-C18:0) → AMP + Phosphatidylglycerol (dioctadecanoyl, n-C18:0) + Diphosphate  (cytosol)
   Genes: WP_079541533.1 or WP_079544155.1

69. Acyl-(acyl carrier protein):phosphate acyltransferase (C18:1)
   H+ + Cis-octadec-11-enoyl-[acyl-carrier protein] (n-C18:1) + Phosphate → Acyl carrier protein + Octadecanoyl-phosphate (n-C18:1)  (cytosol)
   Genes: WP_079544175.1 or (WP_006610957.1 and WP_079544175.1)

70. Acyl-phosphate:glycerol-3-phosphate acyltransferase (C18:1)
   Glycerol 3-phosphate + Octadecanoyl-phosphate (n-C18:1) → 1-octadec-11-enoyl-sn-glycerol 3-phosphate + H+ + Phosphate  (cytosol)
   Genes: WP_079545877.1

71. 1-octadec-7-enoyl-sn-glycerol 3-phosphate O-acyltransferase (n-C18:1), EC 2.3.1.51
   1-octadec-11-enoyl-sn-glycerol 3-phosphate + Cis-octadec-11-enoyl-[acyl-carrier protein] (n-C18:1) → Acyl carrier protein + 1,2-dioctadec-11-enoyl-sn-glycerol 3-phosphate  (cytosol)
   Genes: WP_079542393.1

72. CDP-diacylglycerol synthetase (n-C18:1), EC 2.7.7.41
   CTP + H+ + 1,2-dioctadec-11-enoyl-sn-glycerol 3-phosphate → CDP-1,2-dioctadec-11-enoylglycerol + Diphosphate  (cytosol)
   Genes: WP_079544313.1

73. Phosphatidylglycerol synthase (n-C18:1), EC 2.7.8.5
   CDP-1,2-dioctadec-11-enoylglycerol + Glycerol 3-phosphate → CMP + H+ + Phosphatidylglycerophosphate (dioctadec-11-enoyl, n-C18:1)  (cytosol)
   Genes: WP_079536385.1 or WP_079542655.1

74. Phosphatidylserine syntase (n-C18:1), EC 2.7.8.8
   CDP-1,2-dioctadec-11-enoylglycerol + L-Serine → CMP + H+ + Phosphatidylserine (dioctadec-11-enoyl, n-C18:1)  (cytosol)

75. Phosphatidylserine decarboxylase (n-C18:1), EC 4.1.1.65
   H+ + Phosphatidylserine (dioctadec-11-enoyl, n-C18:1) → CO2 + Phosphatidylethanolamine (dioctadec-11-enoyl, n-C18:1)  (cytosol)
   Genes: WP_079538213.1

76. Phosphatidate phosphatase (n-C18:1)
   H2O + 1,2-dioctadec-11-enoyl-sn-glycerol 3-phosphate → 1,2-Diacyl-sn-glycerol (dioctadec-11-enoyl, n-C18:1) + Phosphate  (cytosol)

77. Diacylglycerol kinase (n-C18:1)
   1,2-Diacyl-sn-glycerol (dioctadec-11-enoyl, n-C18:1) + ATP → ADP + H+ + 1,2-dioctadec-11-enoyl-sn-glycerol 3-phosphate  (cytosol)
   Genes: WP_079536972.1

78. Acylphosphatase (C18:1)
   H2O + Octadecanoyl-phosphate (n-C18:1) → 2 H+ + Octadecenoate (n-C18:1) + Phosphate  (cytosol)
   Genes: WP_079544045.1

79. 2-acyl-glycerophospho-glycerol acyltransferase (n-C18:1)
   2-Acyl-sn-glycero-3-phosphoglycerol (n-C18:1) + ATP + Octadecenoate (n-C18:1) → AMP + Phosphatidylglycerol (dioctadec-11-enoyl, n-C18:1) + Diphosphate  (cytosol)
   Genes: WP_079541533.1 or WP_079544155.1

80. Aldose reductase (acetol)
   Acetol + H+ + NADH → (R)-Propane-1,2-diol + NAD+  (cytosol)

81. Glycerophosphodiester phosphodiesterase (Glycerophosphocholine), EC 3.1.4.46
   Sn-Glycero-3-phosphocholine + H2O → Choline + Glycerol 3-phosphate + H+  (cytosol)
   Genes: WP_079544079.1

82. Glycerol-3-phosphate acyltransferase (C16:0), EC 2.3.1.15
   Glycerol 3-phosphate + Palmitoyl-ACP (n-C16:0ACP) → 1-hexadecanoyl-sn-glycerol 3-phosphate + Acyl carrier protein  (cytosol)
   Genes: WP_079537684.1

83. Glycerol-3-phosphate acyltransferase (C16:1), EC 2.3.1.15
   Glycerol 3-phosphate + Cis-hexadec-9-enoyl-[acyl-carrier protein] (n-C16:1) → 1-hexadec-9-enoyl-sn-glycerol 3-phosphate + Acyl carrier protein  (cytosol)
   Genes: WP_079537684.1

84. Glycerol-3-phosphate acyltransferase (C18:0), EC 2.3.1.15
   Glycerol 3-phosphate + Octadecanoyl-ACP (n-C18:0ACP) → 1-octadecanoyl-sn-glycerol 3-phosphate + Acyl carrier protein  (cytosol)
   Genes: WP_079537684.1

85. Glycerol-3-phosphate acyltransferase (C18:1), EC 2.3.1.15
   Glycerol 3-phosphate + Cis-octadec-11-enoyl-[acyl-carrier protein] (n-C18:1) → 1-octadec-11-enoyl-sn-glycerol 3-phosphate + Acyl carrier protein  (cytosol)
   Genes: WP_079537684.1

86. Glycerol-3-phosphate dehydrogenase (NAD), EC 1.1.1.94
   Glycerol 3-phosphate + NAD+ ⇌ Dihydroxyacetone phosphate + H+ + NADH  (cytosol)
   Genes: WP_079538567.1 or WP_079545116.1

87. Glycerophosphodiester phosphodiesterase (Glycerophosphoserine), EC 3.1.4.46
   Glycerophosphoserine + H2O → Glycerol 3-phosphate + H+ + L-Serine  (cytosol)
   Genes: WP_079544079.1

88. Glycerophosphodiester phosphodiesterase (Glycerophosphoglycerol), EC 3.1.4.46
   Glycerophosphoglycerol + H2O → Glycerol + Glycerol 3-phosphate + H+  (cytosol)
   Genes: WP_079544079.1

89. Glycerophosphodiester phosphodiesterase (Glycerophosphoinositol), EC 3.1.4.44
   Sn-Glycero-3-phospho-1-inositol + H2O → Glycerol 3-phosphate + H+ + Myo-Inositol  (cytosol)
   Genes: WP_079544079.1

90. Lysophospholipase L2 (2-acylglycerophosphoethanolamine, n-C14:1)
   2-Acyl-sn-glycero-3-phosphoethanolamine (n-C14:1) + H2O → Sn-Glycero-3-phosphoethanolamine + H+ + Tetradecenoate (n-C14:1)  (cytosol)
   Genes: WP_079542500.1

91. Glycerophosphodiester phosphodiesterase (Glycerophosphoethanolamine), EC 3.1.4.46
   Sn-Glycero-3-phosphoethanolamine + H2O → Ethanolamine + Glycerol 3-phosphate + H+  (cytosol)
   Genes: WP_079544079.1

92. Lysophospholipase L2 (2-acylglycerophosphoethanolamine, n-C16:0), EC 3.1.1.5
   2-Acyl-sn-glycero-3-phosphoethanolamine (n-C16:0) + H2O → Sn-Glycero-3-phosphoethanolamine + H+ + Hexadecanoate (n-C16:0)  (cytosol)
   Genes: WP_079542500.1 or WP_079542624.1

93. Lysophospholipase L2 (2-acylglycerophosphoethanolamine, n-C18:0), EC 3.1.1.5
   2-Acyl-sn-glycero-3-phosphoethanolamine (n-C18:0) + H2O → Sn-Glycero-3-phosphoethanolamine + H+ + Octadecanoate (n-C18:0)  (cytosol)
   Genes: WP_079542500.1 or WP_079542624.1

94. Phosphatidylglycerol phosphate phosphatase (periplasm, n-C14:0), EC 3.1.3.27
   H2O + Phosphatidylglycerophosphate (didodecanoyl, n-C12:0) → Phosphatidylglycerol (didodecanoyl, n-C12:0) + Phosphate  (periplasm)

95. Phospholipase A1 (phosphatidylglycerol, n-C12:0) (periplasm)
   H2O + Phosphatidylglycerol (didodecanoyl, n-C12:0) → 2-Acyl-sn-glycero-3-phosphoglycerol (n-C12:0) + Dodecanoate (n-C12:0) + H+  (periplasm)

96. Phospholipase A2 (phosphatidylglycerol, n-C12:0) (periplasm)
   H2O + Phosphatidylglycerol (didodecanoyl, n-C12:0) → 1-Acyl-sn-glycero-3-phosphoglycerol (n-C12:0) + Dodecanoate (n-C12:0) + H+  (periplasm)

97. Lysophospholipase L1 (2-acylglycerophosphoglycerol, n-C12:0) (periplasm)
   1-Acyl-sn-glycero-3-phosphoglycerol (n-C12:0) + H2O → Dodecanoate (n-C12:0) + Glycerophosphoglycerol + H+  (periplasm)
   Genes: WP_079540811.1

98. Phosphatidylglycerol phosphate phosphatase (periplasm, n-C14:0)
   H2O + Phosphatidylglycerophosphate (ditetradecanoyl, n-C14:0) → Phosphatidylglycerol (ditetradecanoyl, n-C14:0) + Phosphate  (periplasm)

99. Phospholipase A1 (phosphatidylglycerol, n-C14:0) (periplasm)
   H2O + Phosphatidylglycerol (ditetradecanoyl, n-C14:0) → 2-Acyl-sn-glycero-3-phosphoglycerol (n-C14:0) + H+ + Tetradecanoate (n-C14:0)  (periplasm)

100. Phospholipase A2 (phosphatidylglycerol, n-C14:0) (periplasm)
   H2O + Phosphatidylglycerol (ditetradecanoyl, n-C14:0) → 1-Acyl-sn-glycero-3-phosphoglycerol (n-C14:0) + H+ + Tetradecanoate (n-C14:0)  (periplasm)

101. Lysophospholipase L1 (2-acylglycerophosphoglycerol, n-C14:0) (periplasm)
   1-Acyl-sn-glycero-3-phosphoglycerol (n-C14:0) + H2O → Glycerophosphoglycerol + H+ + Tetradecanoate (n-C14:0)  (periplasm)
   Genes: WP_079540811.1

102. Phosphatidylglycerol phosphate phosphatase (periplasm, n-C14:1)
   H2O + Phosphatidylglycerophosphate (ditetradec-7-enoyl, n-C14:1) → Phosphatidylglycerol (ditetradec-7-enoyl, n-C14:1) + Phosphate  (periplasm)

103. Phospholipase A1 (phosphatidylglycerol, n-C14:1) (periplasm)
   H2O + Phosphatidylglycerol (ditetradec-7-enoyl, n-C14:1) → 2-Acyl-sn-glycero-3-phosphoglycerol (n-C14:1) + H+ + Tetradecenoate (n-C14:1)  (periplasm)

104. Phospholipase A2 (phosphatidylglycerol, n-C14:1) (periplasm)
   H2O + Phosphatidylglycerol (ditetradec-7-enoyl, n-C14:1) → 1-Acyl-sn-glycero-3-phosphoglycerol (n-C14:1) + H+ + Tetradecenoate (n-C14:1)  (periplasm)

105. Lysophospholipase L1 (2-acylglycerophosphoglycerol, n-C14:1) (periplasm)
   1-Acyl-sn-glycero-3-phosphoglycerol (n-C14:1) + H2O → Glycerophosphoglycerol + H+ + Tetradecenoate (n-C14:1)  (periplasm)
   Genes: WP_079540811.1

106. Phosphatidylglycerol phosphate phosphatase (periplasm, n-C16:0), EC 3.1.3.27
   H2O + Phosphatidylglycerophosphate (dihexadecanoyl, n-C16:0) → Phosphatidylglycerol (dihexadecanoyl, n-C16:0) + Phosphate  (periplasm)

107. Phospholipase A1 (phosphatidylglycerol, n-C16:0) (periplasm)
   H2O + Phosphatidylglycerol (dihexadecanoyl, n-C16:0) → 2-Acyl-sn-glycero-3-phosphoglycerol (n-C16:0) + H+ + Hexadecanoate (n-C16:0)  (periplasm)

108. Phospholipase A2 (phosphatidylglycerol, n-C16:0) (periplasm)
   H2O + Phosphatidylglycerol (dihexadecanoyl, n-C16:0) → 1-Acyl-sn-glycero-3-phosphoglycerol (n-C16:0) + H+ + Hexadecanoate (n-C16:0)  (periplasm)

109. Lysophospholipase L1 (2-acylglycerophosphoglycerol, n-C16:0) (periplasm)
   1-Acyl-sn-glycero-3-phosphoglycerol (n-C16:0) + H2O → Glycerophosphoglycerol + H+ + Hexadecanoate (n-C16:0)  (periplasm)
   Genes: WP_079540811.1

110. Phosphatidylglycerol phosphate phosphatase (periplasm, n-C16:1), EC 3.1.3.27
   H2O + Phosphatidylglycerophosphate (dihexadec-9-enoyl, n-C16:1) → Phosphatidylglycerol (dihexadec-9-enoyl, n-C16:1) + Phosphate  (periplasm)

111. Phospholipase A1 (phosphatidylglycerol, n-C16:1) (periplasm)
   H2O + Phosphatidylglycerol (dihexadec-9-enoyl, n-C16:1) → 2-Acyl-sn-glycero-3-phosphoglycerol (n-C16:1) + H+ + Hexadecenoate (n-C16:1)  (periplasm)

112. Phospholipase A2 (phosphatidylglycerol, n-C16:1) (periplasm)
   H2O + Phosphatidylglycerol (dihexadec-9-enoyl, n-C16:1) → 1-Acyl-sn-glycero-3-phosphoglycerol (n-C16:1) + H+ + Hexadecenoate (n-C16:1)  (periplasm)

113. Lysophospholipase L1 (2-acylglycerophosphoglycerol, n-C16:1) (periplasm)
   1-Acyl-sn-glycero-3-phosphoglycerol (n-C16:1) + H2O → Glycerophosphoglycerol + H+ + Hexadecenoate (n-C16:1)  (periplasm)
   Genes: WP_079540811.1

114. Phosphatidylglycerol phosphate phosphatase (periplasm, n-C18:0), EC 3.1.3.27
   H2O + Phosphatidylglycerophosphate (dioctadecanoyl, n-C18:0) → Phosphatidylglycerol (dioctadecanoyl, n-C18:0) + Phosphate  (periplasm)

115. Phospholipase A1 (phosphatidylglycerol, n-C18:0) (periplasm)
   H2O + Phosphatidylglycerol (dioctadecanoyl, n-C18:0) → 2-Acyl-sn-glycero-3-phosphoglycerol (n-C18:0) + H+ + Octadecanoate (n-C18:0)  (periplasm)

116. Phospholipase A2 (phosphatidylglycerol, n-C18:0) (periplasm)
   H2O + Phosphatidylglycerol (dioctadecanoyl, n-C18:0) → 1-Acyl-sn-glycero-3-phosphoglycerol (n-C18:0) + H+ + Octadecanoate (n-C18:0)  (periplasm)

117. Lysophospholipase L1 (2-acylglycerophosphoglycerol, n-C18:0) (periplasm)
   1-Acyl-sn-glycero-3-phosphoglycerol (n-C18:0) + H2O → Glycerophosphoglycerol + H+ + Octadecanoate (n-C18:0)  (periplasm)
   Genes: WP_079540811.1

118. Phosphatidylglycerol phosphate phosphatase (periplasm, n-C18:1), EC 3.1.3.27
   H2O + Phosphatidylglycerophosphate (dioctadec-11-enoyl, n-C18:1) → Phosphatidylglycerol (dioctadec-11-enoyl, n-C18:1) + Phosphate  (periplasm)

119. Phospholipase A1 (phosphatidylglycerol, n-C18:1) (periplasm)
   H2O + Phosphatidylglycerol (dioctadec-11-enoyl, n-C18:1) → 2-Acyl-sn-glycero-3-phosphoglycerol (n-C18:1) + H+ + Octadecenoate (n-C18:1)  (periplasm)

120. Phospholipase A2 (phosphatidylglycerol, n-C18:1) (periplasm)
   H2O + Phosphatidylglycerol (dioctadec-11-enoyl, n-C18:1) → 1-Acyl-sn-glycero-3-phosphoglycerol (n-C18:1) + H+ + Octadecenoate (n-C18:1)  (periplasm)

121. Lysophospholipase L1 (2-acylglycerophosphoglycerol, n-C18:1) (periplasm)
   1-Acyl-sn-glycero-3-phosphoglycerol (n-C18:1) + H2O → Glycerophosphoglycerol + H+ + Octadecenoate (n-C18:1)  (periplasm)
   Genes: WP_079540811.1

122. Phospholipase A1 (phosphatidylethanolamine, n-C14:1) (periplasm)
   H2O + Phosphatidylethanolamine (ditetradec-7-enoyl, n-C14:1) → 2-Acyl-sn-glycero-3-phosphoethanolamine (n-C14:1) + H+ + Tetradecenoate (n-C14:1)  (periplasm)

123. Phospholipase A2 (phosphatidate, n-C12:0) (periplasm), EC 3.1.1.4
   H2O + 1,2-didodecanoyl-sn-glycerol 3-phosphate → 1-dodecanoyl-sn-glycerol 3-phosphate + Dodecanoate (n-C12:0) + H+  (periplasm)

124. Lysophospholipase L1 (2-acylglycerophosphotidate, n-C12:0) (periplasm), EC 3.1.1.5
   1-dodecanoyl-sn-glycerol 3-phosphate + H2O → Dodecanoate (n-C12:0) + Glycerol 3-phosphate + H+  (periplasm)
   Genes: WP_079540811.1

125. Phospholipase A2 (phosphatidate, n-C14:0) (periplasm), EC 3.1.1.4
   H2O + 1,2-ditetradecanoyl-sn-glycerol 3-phosphate → 1-tetradecanoyl-sn-glycerol 3-phosphate + H+ + Tetradecanoate (n-C14:0)  (periplasm)

126. Lysophospholipase L1 (2-acylglycerophosphotidate, n-C14:0) (periplasm), EC 3.1.1.5
   1-tetradecanoyl-sn-glycerol 3-phosphate + H2O → Glycerol 3-phosphate + H+ + Tetradecanoate (n-C14:0)  (periplasm)
   Genes: WP_079540811.1

127. Phospholipase A2 (phosphatidate, n-C14:1) (periplasm), EC 3.1.1.4
   H2O + 1,2-ditetradec-7-enoyl-sn-glycerol 3-phosphate → 1-tetradec-7-enoyl-sn-glycerol 3-phosphate + H+ + Tetradecenoate (n-C14:1)  (periplasm)

128. Lysophospholipase L1 (2-acylglycerophosphotidate, n-C14:1) (periplasm), EC 3.1.1.5
   1-tetradec-7-enoyl-sn-glycerol 3-phosphate + H2O → Glycerol 3-phosphate + H+ + Tetradecenoate (n-C14:1)  (periplasm)
   Genes: WP_079540811.1

129. Phospholipase A2 (phosphatidate, n-C16:0) (periplasm), EC 3.1.1.4
   H2O + 1,2-dihexadecanoyl-sn-glycerol 3-phosphate → 1-hexadecanoyl-sn-glycerol 3-phosphate + H+ + Hexadecanoate (n-C16:0)  (periplasm)

130. Lysophospholipase L1 (2-acylglycerophosphotidate, n-C16:0) (periplasm), EC 3.1.1.5
   1-hexadecanoyl-sn-glycerol 3-phosphate + H2O → Glycerol 3-phosphate + H+ + Hexadecanoate (n-C16:0)  (periplasm)
   Genes: WP_079540811.1

131. Phospholipase A2 (phosphatidate, n-C16:1) (periplasm)
   H2O + 1,2-dihexadec-9-enoyl-sn-glycerol 3-phosphate → 1-hexadec-9-enoyl-sn-glycerol 3-phosphate + H+ + Hexadecenoate (n-C16:1)  (periplasm)

132. Lysophospholipase L1 (2-acylglycerophosphotidate, n-C16:1) (periplasm)
   1-hexadec-9-enoyl-sn-glycerol 3-phosphate + H2O → Glycerol 3-phosphate + H+ + Hexadecenoate (n-C16:1)  (periplasm)
   Genes: WP_079540811.1

133. Phospholipase A2 (phosphatidate, n-C18:0) (periplasm), EC 3.1.1.4
   H2O + 1,2-dioctadecanoyl-sn-glycerol 3-phosphate → 1-octadecanoyl-sn-glycerol 3-phosphate + H+ + Octadecanoate (n-C18:0)  (periplasm)

134. Lysophospholipase L1 (2-acylglycerophosphotidate, n-C18:0) (periplasm), EC 3.1.1.5
   1-octadecanoyl-sn-glycerol 3-phosphate + H2O → Glycerol 3-phosphate + H+ + Octadecanoate (n-C18:0)  (periplasm)
   Genes: WP_079540811.1

135. Phospholipase A2 (phosphatidate, n-C18:1) (periplasm)
   H2O + 1,2-dioctadec-11-enoyl-sn-glycerol 3-phosphate → 1-octadec-11-enoyl-sn-glycerol 3-phosphate + H+ + Octadecenoate (n-C18:1)  (periplasm)

136. Lysophospholipase L1 (2-acylglycerophosphotidate, n-C18:1) (periplasm)
   1-octadec-11-enoyl-sn-glycerol 3-phosphate + H2O → Glycerol 3-phosphate + H+ + Octadecenoate (n-C18:1)  (periplasm)
   Genes: WP_079540811.1

137. Phospholipase A2 (phosphatidylethanolamine, n-C12:0) (periplasm)
   H2O + Phosphatidylethanolamine (didodecanoyl, n-C12:0) → 1-Acyl-sn-glycero-3-phosphoethanolamine (n-C12:0) + Dodecanoate (n-C12:0) + H+  (periplasm)

138. Lysophospholipase L1 (2-acylglycerophosphoethanolamine, n-C12:0) (periplasm)
   1-Acyl-sn-glycero-3-phosphoethanolamine (n-C12:0) + H2O → Dodecanoate (n-C12:0) + Sn-Glycero-3-phosphoethanolamine + H+  (periplasm)
   Genes: WP_079540811.1

139. Phospholipase A2 (phosphatidylethanolamine, n-C14:0) (periplasm)
   H2O + Phosphatidylethanolamine (ditetradecanoyl, n-C14:0) → 1-Acyl-sn-glycero-3-phosphoethanolamine (n-C14:0) + H+ + Tetradecanoate (n-C14:0)  (periplasm)

140. Lysophospholipase L1 (2-acylglycerophosphoethanolamine, n-C14:0) (periplasm)
   1-Acyl-sn-glycero-3-phosphoethanolamine (n-C14:0) + H2O → Sn-Glycero-3-phosphoethanolamine + H+ + Tetradecanoate (n-C14:0)  (periplasm)
   Genes: WP_079540811.1

141. Phospholipase A2 (phosphatidylethanolamine, n-C16:0) (periplasm)
   H2O + Phosphatidylethanolamine (dihexadecanoyl, n-C16:0) → 1-Acyl-sn-glycero-3-phosphoethanolamine (n-C16:0) + H+ + Hexadecanoate (n-C16:0)  (periplasm)

142. Lysophospholipase L1 (2-acylglycerophosphoethanolamine, n-C16:0) (periplasm)
   1-Acyl-sn-glycero-3-phosphoethanolamine (n-C16:0) + H2O → Sn-Glycero-3-phosphoethanolamine + H+ + Hexadecanoate (n-C16:0)  (periplasm)
   Genes: WP_079540811.1

143. Phospholipase A2 (phosphatidylethanolamine, n-C16:1) (periplasm)
   H2O + Phosphatidylethanolamine (dihexadec-9enoyl, n-C16:1) → 1-Acyl-sn-glycero-3-phosphoethanolamine (n-C16:1) + H+ + Hexadecenoate (n-C16:1)  (periplasm)

144. Lysophospholipase L1 (2-acylglycerophosphoethanolamine, n-C16:1) (periplasm)
   1-Acyl-sn-glycero-3-phosphoethanolamine (n-C16:1) + H2O → Sn-Glycero-3-phosphoethanolamine + H+ + Hexadecenoate (n-C16:1)  (periplasm)
   Genes: WP_079540811.1

145. Phospholipase A2 (phosphatidylethanolamine, n-C18:0) (periplasm)
   H2O + Phosphatidylethanolamine (dioctadecanoyl, n-C18:0) → 1-Acyl-sn-glycero-3-phosphoethanolamine (n-C18:0) + H+ + Octadecanoate (n-C18:0)  (periplasm)

146. Lysophospholipase L1 (2-acylglycerophosphoethanolamine, n-C18:0) (periplasm)
   1-Acyl-sn-glycero-3-phosphoethanolamine (n-C18:0) + H2O → Sn-Glycero-3-phosphoethanolamine + H+ + Octadecanoate (n-C18:0)  (periplasm)
   Genes: WP_079540811.1

147. Phospholipase A2 (phosphatidylethanolamine, n-C18:1) (periplasm)
   H2O + Phosphatidylethanolamine (dioctadec-11-enoyl, n-C18:1) → 1-Acyl-sn-glycero-3-phosphoethanolamine (n-C18:1) + H+ + Octadecenoate (n-C18:1)  (periplasm)

148. Lysophospholipase L1 (2-acylglycerophosphoethanolamine, n-C18:1) (periplasm)
   1-Acyl-sn-glycero-3-phosphoethanolamine (n-C18:1) + H2O → Sn-Glycero-3-phosphoethanolamine + H+ + Octadecenoate (n-C18:1)  (periplasm)
   Genes: WP_079540811.1

Genes: WP_079541533.1, WP_079544155.1, WP_079544175.1, WP_006610957.1, WP_079542393.1, WP_079545877.1, WP_079544045.1, WP_079536972.1, WP_079544313.1, WP_079537684.1, WP_079538567.1, WP_079545116.1, WP_079544079.1, WP_079540811.1, WP_079542500.1, WP_079542624.1, WP_079538374.1, WP_079536385.1, WP_079542655.1, WP_079538213.1, WP_079536950.1, WP_079536948.1

Subsystem: Glycerophospholipid metabolism